PlantSEED subsystem: Pectin metabolism

Organism: Medicago truncatula. PlantSEED functional roles with their genes and reactions; genes were assigned by protein similarity to curated Arabidopsis enzymes.

Polygalacturonate 4-alpha-galacturonosyltransferase (EC 2.4.1.43)
  genes: Medtr3g452360.1, Medtr7g074680.6, Medtr6g013840.1, Medtr7g012370.1, Medtr7g096160.1, Medtr3g107930.1, Medtr8g092000.1, Medtr4g133942.1, Medtr2g027740.1, Medtr7g075840.1, Medtr8g033360.1, Medtr6g016380.1, Medtr4g133570.1, Medtr7g055600.1, Medtr7g057530.1, Medtr1g070490.1, Medtr2g006790.1, Medtr2g015550.1, Medtr2g082650.1
  UDP => UDPgalacturonate
Polygalacturonase (EC 3.2.1.15)
  genes: Medtr2g035760.1, Medtr6g015785.1, Medtr1g088160.1, Medtr4g120320.1, Medtr1g052315.1, Medtr2g060350.1, Medtr3g030540.1, Medtr7g091850.1, Medtr7g091840.1
  H2O <=> 1-4-alpha-D-galacturonosyl
Pectinesterase (EC 3.1.1.11)
  genes: Medtr5g012600.1, Medtr5g095490.1, Medtr7g108890.1, Medtr1g083520.1, Medtr7g108900.1, Medtr7g108875.1, Medtr8g023310.1, Medtr5g083620.1, Medtr7g110440.1, Medtr8g088610.1, Medtr7g110420.1, Medtr5g083590.1, Medtr1g086210.1, Medtr7g110430.1, Medtr6g006340.1, Medtr7g011530.1, Medtr6g012800.1, Medtr8g023150.1
  H2O + Methylesterified-homogalacturonan <=> H+ + Methanol + 1-4-alpha-D-galacturonosyl

Class: Cell wall

MetaCyc pathways covered: homogalacturonan biosynthesis; xylogalacturonan biosynthesis